Tetrahydrofolate biosynthesis in Bacteroides intestinalis

Class: Cofactor biosynthesis. Proteins placed by automatic annotation (unreviewed entries).

Sub-pathway: 2-amino-4-hydroxy-6-hydroxymethyl-7,8-dihydropteridine diphosphate from 7,8-dihydroneopterin triphosphate
Step 3 of 4: dihydroneopterin aldolase (EC 4.1.2.25). Genes: folB (EAJ06_06710, A0A414LG61)
  7,8-dihydroneopterin = 6-hydroxymethyl-7,8-dihydropterin + glycolaldehyde [RHEA:10540]

Sub-pathway: 5,6,7,8-tetrahydrofolate from 7,8-dihydrofolate
Step 1 of 1: dihydrofolate reductase (EC 1.5.1.3). Genes: EAJ06_13840 (A0A3E4KQH0)
  (6S)-5,6,7,8-tetrahydrofolate + NADP(+) = 7,8-dihydrofolate + NADPH + H(+) [RHEA:15009]

Not placed at a step:
Other members. Genes: folK (EAJ06_22885, A0A415AT52), EAJ06_21185 (A0A4Q5H438)
